EMBL GEMs Pseudoruegeria marinistellae SF 16: Tyrosine metabolism
Organism: Pseudoruegeria marinistellae SF 16
6 reactions and 9 genes.
The model file names no subsystems; reactions are grouped by the subsystem or pathway that their identifiers have in BiGG, VMH, KEGG or MetaCyc, so a group may be only a fragment of its pathway.

1. 4 Hydroxyphenylpyruvateoxygen oxidoreductase (34HPPOR), EC 1.13.11.27
   3-(4-Hydroxyphenyl)pyruvate + O2 => CO2 + Homogentisate  (cytosol)
   Genes: WP_068110807.1

2. Homogentisateoxygen 1 2 oxidoreductase  decyclizing (HGNTOR), EC 1.13.11.5
   O2 + Homogentisate => H+ + 4 Maleylacetoacetate  (cytosol)
   Genes: WP_068116224.1

3. Maleylacetoacetate isomerase (MACACI), EC 5.2.1.2
   4 Maleylacetoacetate => 4 Fumarylacetoacetate  (cytosol)
   Genes: WP_068110797.1

4. Fumarylacetoacetase (FUMAC), EC 3.7.1.2
   H2O + 4 Fumarylacetoacetate => Acetoacetate + Fumarate + H+  (cytosol)
   Genes: WP_068112864.1

5. 2-hydroxyhepta-2,4-diene-1,7-dioate isomerase (HHDDI)
   2-Hydroxyhepta-2-4-dienedioate <=> 2-Oxohept-3-ene-1,7-dioate  (cytosol)
   Genes: WP_068111299.1 or WP_068111314.1 or WP_068115882.1

6. 2-oxo-hept-3-ene-1,7-dioate hydratase (OHEDH), EC 4.2.1.-
   H2O + 2-Oxohept-3-ene-1,7-dioate => 2,4-Dihydroxyhept-2-enedioate  (cytosol)
   Genes: WP_068111685.1 or WP_068115197.1

Genes: WP_068110807.1, WP_068112864.1, WP_068116224.1, WP_068111299.1, WP_068111314.1, WP_068115882.1, WP_068110797.1, WP_068111685.1, WP_068115197.1